Protein lipoylation via endogenous pathway in Kitasatospora xanthocidica

Class: Protein modification. Proteins placed by automatic annotation (unreviewed entries).

Sub-pathway: protein N(6)-(lipoyl)lysine from octanoyl-[acyl-carrier-protein]
Step 1 of 2: lipoyl(octanoyl) transferase (EC 2.3.1.181). Genes: lipB (DR950_16675, A0A372ZTJ3)
  octanoyl-[ACP] + L-lysyl-[protein] = N(6)-octanoyl-L-lysyl-[protein] + holo-[ACP] + H(+) [RHEA:17665]
Step 2 of 2: lipoyl synthase (EC 2.8.1.8). Genes: lipA (DR950_16680, A0A372ZUZ5)
  [[Fe-S] cluster scaffold protein carrying a second [4Fe-4S](2+) cluster] + N(6)-octanoyl-L-lysyl-[protein] + 2 oxidized [2Fe-2S]-[ferredoxin] + 2 S-adenosyl-L-methionine + 4 H(+) = [[Fe-S] cluster scaffold protein] + N(6)-[(R)-dihydrolipoyl]-L-lysyl-[protein] + 4 Fe(3+) + 2 hydrogen sulfide + 2 5'-deoxyadenosine + 2 L-methionine + 2 reduced [2Fe-2S]-[ferredoxin] [RHEA:16585]
